Organism: Bacteroides coprosuis DSM 18011. Proteins placed by automatic annotation (unreviewed entries).

Sub-pathway: (S)-malate from fumarate
Step 1 of 1: fumarate hydratase (EC 4.2.1.2). Genes: fumC (Bcop_2418, F3ZNZ7)
  (S)-malate = fumarate + H2O [RHEA:12460]

Sub-pathway: isocitrate from oxaloacetate
Step 1 of 2: citrate synthase (unknown stereospecificity) (EC 2.3.3.16); citrate (Si)-synthase (EC 2.3.3.1). Genes: Bcop_0080 (F3ZP72)
  oxaloacetate + acetyl-CoA + H2O = citrate + CoA + H(+) [RHEA:16845]
Step 2 of 2: aconitate hydratase (EC 4.2.1.3). Genes: Bcop_0082 (F3ZP74)
  citrate = D-threo-isocitrate [RHEA:10336]

Sub-pathway: succinate from succinyl-CoA (ligase route)
Step 1 of 1: succinate--CoA ligase (ADP-forming) (EC 6.2.1.5); succinate--CoA ligase (GDP-forming) (EC 6.2.1.4). Genes: sucC (Bcop_0615, F3ZS96), sucD (Bcop_0616, F3ZS97)
  succinate + ATP + CoA = succinyl-CoA + ADP + phosphate [RHEA:17661]
  GTP + succinate + CoA = succinyl-CoA + GDP + phosphate [RHEA:22120]

Pathway: tricarboxylic acid cycle (carbohydrate metabolism) in Bacteroides coprosuis DSM 18011.
